1-deoxy-D-xylulose 5-phosphate biosynthesis in Blastomonas natatoria

Class: Metabolic intermediate biosynthesis. Proteins placed by automatic annotation (unreviewed entries).

Sub-pathway: 1-deoxy-D-xylulose 5-phosphate from D-glyceraldehyde 3-phosphate and pyruvate
Step 1 of 1: 1-deoxy-D-xylulose-5-phosphate synthase (EC 2.2.1.7). Genes: dxs (C7451_11379, A0A2V3UT51)
  D-glyceraldehyde 3-phosphate + pyruvate + H(+) = 1-deoxy-D-xylulose 5-phosphate + CO2 [RHEA:12605]
